L-methionine biosynthesis via de novo pathway in Rufibacter tibetensis

Class: Amino-acid biosynthesis. Proteins placed by automatic annotation (unreviewed entries).

Sub-pathway: L-homocysteine from O-succinyl-L-homoserine
Step 1 of 1. Genes: metZ (DC20_04600, A0A0P0CC01)
  O-succinyl-L-homoserine + hydrogen sulfide = L-homocysteine + succinate [RHEA:27826]

Sub-pathway: L-homoserine from L-aspartate
Step 1 of 3: aspartate kinase (EC 2.7.2.4). Genes: DC20_03170 (A0A0N7HW37), DC20_21040 (A0A0P0CGF7)
  L-aspartate + ATP = 4-phospho-L-aspartate + ADP [RHEA:23776]
Step 1 of 3: aspartate kinase (EC 2.7.2.4); homoserine dehydrogenase (EC 1.1.1.3). Genes: DC20_21785 (A0A0P0D1N8)
  L-aspartate + ATP = 4-phospho-L-aspartate + ADP [RHEA:23776]
  L-homoserine + NAD(+) = L-aspartate 4-semialdehyde + NADH + H(+) [RHEA:15757]
  L-homoserine + NADP(+) = L-aspartate 4-semialdehyde + NADPH + H(+) [RHEA:15761]
Step 2 of 3: aspartate-semialdehyde dehydrogenase (EC 1.2.1.11). Genes: asd (DC20_11140, A0A0P0C318)
  L-aspartate 4-semialdehyde + phosphate + NADP(+) = 4-phospho-L-aspartate + NADPH + H(+) [RHEA:24284]
Step 3 of 3: homoserine dehydrogenase (EC 1.1.1.3). Genes: DC20_21050 (A0A0P0CBI1)
  L-homoserine + NADP(+) = L-aspartate 4-semialdehyde + NADPH + H(+) [RHEA:15761]

Sub-pathway: L-methionine from L-homocysteine (MetH route)
Step 1 of 1: methionine synthase (EC 2.1.1.13). Genes: DC20_04785 (A0A0P0C1F0)
  (6S)-5-methyl-5,6,7,8-tetrahydrofolate + L-homocysteine = (6S)-5,6,7,8-tetrahydrofolate + L-methionine [RHEA:11172]

Sub-pathway: O-acetyl-L-homoserine from L-homoserine
Step 1 of 1: homoserine O-acetyltransferase (EC 2.3.1.31). Genes: metXA (DC20_04610, A0A0P0C0P7), metXA (DC20_21055, A0A0P0CZU9)
  L-homoserine + acetyl-CoA = O-acetyl-L-homoserine + CoA [RHEA:13701]
